Pathway: O-Antigen nucleotide sugar biosynthesis - Desulfotomaculum nigrificans
KEGG pathway dca00541
Organism: Desulfotomaculum nigrificans (Prokaryotes > Bacteria > Clostridia > Desulfotomaculum)
Genes are placed on KEGG's reference pathway by orthology. The organism may not use every step.
Only part of this genome's gene assignments is listed here.
Class: Metabolism > Glycan biosynthesis and metabolism

dTDP-L-Rha biosynthesis, Glc-1P => dTDP-L-Rha (module M00793, complete in this genome):
Step 1: D-Glucose 1-phosphate => dTDP-glucose. dTTP + D-Glucose 1-phosphate <=> Diphosphate + dTDP-glucose (R02328, EC 2.7.7.24). Catalysed by glucose-1-phosphate thymidylyltransferase: Desca_0879, Desca_2615.
Step 2: dTDP-glucose => dTDP-4-oxo-6-deoxy-D-glucose. dTDP-glucose <=> dTDP-4-oxo-6-deoxy-D-glucose + H2O (R06513, EC 4.2.1.46). Catalysed by dTDP-glucose 4,6-dehydratase: Desca_0883, Desca_2613.
Step 3: dTDP-4-oxo-6-deoxy-D-glucose <=> dTDP-4-dehydro-beta-L-rhamnose (R06514, EC 5.1.3.13). Catalysed by dTDP-4-dehydrorhamnose 3,5-epimerase: Desca_0881, Desca_2614.
Step 4: dTDP-4-dehydro-beta-L-rhamnose => dTDP-L-rhamnose. dTDP-L-rhamnose + NADP+ <=> dTDP-4-dehydro-beta-L-rhamnose + NADPH + H+ (R02777, EC 1.1.1.133). Catalysed by dTDP-4-dehydrorhamnose reductase: Desca_0882, Desca_2616.

CDP-Abe biosynthesis, Glc-1P => CDP-Abe (module M01030, partly present):
Step 1: D-Glucose 1-phosphate <=> CDP-glucose. CTP + D-Glucose 1-phosphate <=> Diphosphate + CDP-glucose (R00956, EC 2.7.7.33). Catalysed by glucose-1-phosphate cytidylyltransferase: Desca_1428.
Step 2: CDP-glucose => CDP-4-dehydro-6-deoxy-D-glucose. CDP-glucose <=> CDP-4-dehydro-6-deoxy-D-glucose + H2O (R02426, EC 4.2.1.45). Catalysed by CDP-glucose 4,6-dehydratase: Desca_1427.
Step 3: CDP-4-dehydro-6-deoxy-D-glucose => CDP-4-dehydro-3,6-dideoxy-D-glucose. Reaction R03391 or R03392.
Step 4: CDP-4-dehydro-3,6-dideoxy-D-glucose => CDP-abequose. Reaction R08711.

Further reactions:
- GDP-4-dehydro-6-deoxy-D-mannose => GDP-4-amino-4,6-dideoxy-alpha-D-mannose. GDP-4-amino-4,6-dideoxy-alpha-D-mannose + 2-Oxoglutarate <=> GDP-4-dehydro-6-deoxy-D-mannose + L-Glutamate (R10460, EC 2.6.1.102). Catalysed by perosamine synthetase: Desca_1802.
- UDP-N-acetyl-alpha-D-glucosamine <=> UDP-N-acetyl-D-mannosamine (R00420, EC 5.1.3.14). Catalysed by UDP-N-acetylglucosamine 2-epimerase (non-hydrolysing): Desca_2638.
- D-Mannose 1-phosphate <=> GDP-mannose. GTP + D-Mannose 1-phosphate <=> Diphosphate + GDP-mannose (R00885, EC 2.7.7.13). Catalysed by mannose-1-phosphate guanylyltransferase: Desca_2162; mannose-1-phosphate guanylyltransferase / phosphomannomutase: Desca_1719.
- D-Glucose 1-phosphate <=> UDP-glucose. UTP + D-Glucose 1-phosphate <=> Diphosphate + UDP-glucose (R00289, EC 2.7.7.9). Catalysed by UTP--glucose-1-phosphate uridylyltransferase: Desca_2575.
- N-Acetyl-alpha-D-glucosamine 1-phosphate => UDP-N-acetyl-alpha-D-glucosamine. UTP + N-Acetyl-alpha-D-glucosamine 1-phosphate <=> Diphosphate + UDP-N-acetyl-alpha-D-glucosamine (R00416, EC 2.7.7.23). Catalysed by bifunctional UDP-N-acetylglucosamine pyrophosphorylase / glucosamine-1-phosphate N-acetyltransferase: Desca_0086.

Modules complete in this genome:
- dTDP-L-Rha biosynthesis, Glc-1P => dTDP-L-Rha (M00793)
